CTP biosynthesis via de novo pathway in Streptococcus criceti HS-6

Class: Pyrimidine metabolism. Proteins placed by automatic annotation (unreviewed entries).

Sub-pathway: UDP from UMP (UMPK route)
Step 1 of 1: UMP kinase (EC 2.7.4.22). Genes: pyrH (STRCR_0943, G5JSP5)
  UMP + ATP = UDP + ADP [RHEA:24400]

Sub-pathway: CTP from UDP
Step 2 of 2: CTP synthase (glutamine hydrolyzing) (EC 6.3.4.2). Genes: pyrG (STRCR_0599, G5JQU1)
  UTP + L-glutamine + ATP + H2O = CTP + L-glutamate + ADP + phosphate + 2 H(+) [RHEA:26426]
  L-glutamine + H2O = L-glutamate + NH4(+) [RHEA:15889]
  UTP + NH4(+) + ATP = CTP + ADP + phosphate + 2 H(+) [RHEA:16597]
